Purine biosynthesis in Owenweeksia hongkongensis DSM 17368

Genome GCF_000236705.1 (Bacteroidota); 16 of 20 orthologous groups present.

- PurF, Glutamine phosphoribosylpyrophosphate amidotransferase (COG0034; EC 2.4.2.14): OWEHO_RS13000 (WP_014202947.1, 632 aa)
  5-phospho-beta-D-ribosylamine + L-glutamate + diphosphate = 5-phospho-alpha-D-ribose 1-diphosphate + L-glutamine + H2O
- PurD, Phosphoribosylamine-glycine ligase (COG0151; EC 6.3.4.13): OWEHO_RS10655 (WP_014202482.1, 422 aa)
  5-phospho-beta-D-ribosylamine + glycine + ATP = N(1)-(5-phospho-beta-D-ribosyl)glycinamide + ADP + phosphate + H(+)
- PurN, Folate-dependent phosphoribosylglycinamide formyltransferase (COG0299; EC 2.1.2.2): OWEHO_RS11650 (WP_014202679.1, 189 aa)
  N(1)-(5-phospho-beta-D-ribosyl)glycinamide + (6R)-10-formyltetrahydrofolate = N(2)-formyl-N(1)-(5-phospho-beta-D-ribosyl)glycinamide + (6S)-5,6,7,8-tetrahydrofolate + H(+)
- PurT, Formate-dependent phosphoribosylglycinamide formyltransferase (COG0027; EC 2.1.2.-): OWEHO_RS01190 (WP_014200621.1, 388 aa)
- PurL1, Phosphoribosylformylglycinamidine (FGAM) synthase, synthetase domain (COG0046; EC 6.3.5.3): OWEHO_RS13235 (WP_014202995.1, 1228 aa)
  N(2)-formyl-N(1)-(5-phospho-beta-D-ribosyl)glycinamide + L-glutamine + ATP + H2O = 2-formamido-N(1)-(5-O-phospho-beta-D-ribosyl)acetamidine + L-glutamate + ADP + phosphate + H(+)
- PurL2, Phosphoribosylformylglycinamidine (FGAM) synthase, glutamine amidotransferase domain (COG0047; EC 6.3.5.3): OWEHO_RS13235 (WP_014202995.1, 1228 aa)
  N(2)-formyl-N(1)-(5-phospho-beta-D-ribosyl)glycinamide + L-glutamine + ATP + H2O = 2-formamido-N(1)-(5-O-phospho-beta-D-ribosyl)acetamidine + L-glutamate + ADP + phosphate + H(+)
- PurM, Phosphoribosylaminoimidazole (AIR) synthetase (COG0150; EC 6.3.3.1): OWEHO_RS07030 (WP_041627488.1, 390 aa)
  2-formamido-N(1)-(5-O-phospho-beta-D-ribosyl)acetamidine + ATP = 5-amino-1-(5-phospho-beta-D-ribosyl)imidazole + ADP + phosphate + H(+)
- PurK, Phosphoribosylaminoimidazole carboxylase (NCAIR synthetase) (COG0026; EC 6.3.4.18): OWEHO_RS08950 (WP_014202152.1, 387 aa)
  5-amino-1-(5-phospho-beta-D-ribosyl)imidazole + hydrogencarbonate + ATP = 5-carboxyamino-1-(5-phospho-D-ribosyl)imidazole + ADP + phosphate + 2 H(+)
- PurE, Phosphoribosylcarboxyaminoimidazole (NCAIR) mutase (COG0041; EC 5.4.99.18): OWEHO_RS08955 (WP_014202153.1, 160 aa)
  5-carboxyamino-1-(5-phospho-D-ribosyl)imidazole + H(+) = 5-amino-1-(5-phospho-D-ribosyl)imidazole-4-carboxylate
- PurC, Phosphoribosylaminoimidazole-succinocarboxamide (SAICAR) synthase (COG0152; EC 6.3.2.6): OWEHO_RS07825 (WP_014201936.1, 318 aa)
  5-amino-1-(5-phospho-D-ribosyl)imidazole-4-carboxylate + L-aspartate + ATP = (2S)-2-[5-amino-1-(5-phospho-beta-D-ribosyl)imidazole-4-carboxamido]succinate + ADP + phosphate + 2 H(+)
- PurB, Adenylosuccinate lyase (COG0015; EC 4.3.2.2): OWEHO_RS06405 (WP_041627471.1, 446 aa)
  (1) N(6)-(1,2-dicarboxyethyl)-AMP = fumarate + AMP. (2) (2S)-2-[5-amino-1-(5-phospho-beta-D-ribosyl)imidazole-4-carboxamido]succinate = 5-amino-1-(5-phospho-beta-D-ribosyl)imidazole-4-carboxamide + fumarate
- PurH, Phosphoribosylaminoimidazolecarboxamide formyltransferase (AICAR transformylase) (COG0138; EC 2.1.2.3): OWEHO_RS00455 (WP_014200475.1, 505 aa)
  (6R)-10-formyltetrahydrofolate + 5-amino-1-(5-phospho-beta-D-ribosyl)imidazole-4-carboxamide = 5-formamido-1-(5-phospho-D-ribosyl)imidazole-4-carboxamide + (6S)-5,6,7,8-tetrahydrofolate
- PurA, Adenylosuccinate synthase (COG0104; EC 6.3.4.4): OWEHO_RS01705 (WP_014200727.1, 429 aa)
  IMP + L-aspartate + GTP = N(6)-(1,2-dicarboxyethyl)-AMP + GDP + phosphate + 2 H(+)
- GuaB, IMP dehydrogenase/GMP reductase (COG0516; EC 1.1.1.205): OWEHO_RS00705 (WP_014200525.1, 491 aa)
  IMP + NAD(+) + H2O = XMP + NADH + H(+)
- GuaA1, GMP synthase, glutamine amidotransferase domain (COG0518; EC 6.3.5.2): OWEHO_RS04850 (WP_014201352.1, 510 aa)
  XMP + L-glutamine + ATP + H2O = GMP + L-glutamate + AMP + diphosphate + 2 H(+)
- GuaA2, GMP synthase, PP-ATPase domain/subunit (COG0519; EC 6.3.5.2): OWEHO_RS04850 (WP_014201352.1, 510 aa)
  XMP + L-glutamine + ATP + H2O = GMP + L-glutamate + AMP + diphosphate + 2 H(+)
Not found in this genome: PurU (COG0788), PurS (COG1828), PurP (COG1759), PurO (COG3363)
